Mitochondrial fatty acid beta-oxidation in Catagonus wagneri

Class: Lipid metabolism. Proteins placed by automatic annotation (unreviewed entries).

Member: medium-chain acyl-CoA dehydrogenase (EC 1.3.8.7). Genes: ACADM (A0A8C3VXJ5)
  hexanoyl-CoA + oxidized [electron-transfer flavoprotein] + H(+) = (2E)-hexenoyl-CoA + reduced [electron-transfer flavoprotein] [RHEA:43464]
  oxidized [electron-transfer flavoprotein] + hexadecanoyl-CoA + H(+) = (2E)-hexadecenoyl-CoA + reduced [electron-transfer flavoprotein] [RHEA:43448]
  tetradecanoyl-CoA + oxidized [electron-transfer flavoprotein] + H(+) = (2E)-tetradecenoyl-CoA + reduced [electron-transfer flavoprotein] [RHEA:47316]
  dodecanoyl-CoA + oxidized [electron-transfer flavoprotein] + H(+) = (2E)-dodecenoyl-CoA + reduced [electron-transfer flavoprotein] [RHEA:47296]
  a medium-chain 2,3-saturated fatty acyl-CoA + oxidized [electron-transfer flavoprotein] + H(+) = a medium-chain (2E)-enoyl-CoA + reduced [electron-transfer flavoprotein] [RHEA:14477]
  pentanoyl-CoA + oxidized [electron-transfer flavoprotein] + H(+) = (2E)-pentenoyl-CoA + reduced [electron-transfer flavoprotein] [RHEA:43456]
  decanoyl-CoA + oxidized [electron-transfer flavoprotein] + H(+) = (2E)-decenoyl-CoA + reduced [electron-transfer flavoprotein] [RHEA:48176]
  octanoyl-CoA + oxidized [electron-transfer flavoprotein] + H(+) = (2E)-octenoyl-CoA + reduced [electron-transfer flavoprotein] [RHEA:48180]
Member: long-chain-acyl-CoA dehydrogenase (EC 1.3.8.8). Genes: ACADL (A0A8C3WIQ5)
  hexanoyl-CoA + oxidized [electron-transfer flavoprotein] + H(+) = (2E)-hexenoyl-CoA + reduced [electron-transfer flavoprotein] [RHEA:43464]
  oxidized [electron-transfer flavoprotein] + hexadecanoyl-CoA + H(+) = (2E)-hexadecenoyl-CoA + reduced [electron-transfer flavoprotein] [RHEA:43448]
  tetradecanoyl-CoA + oxidized [electron-transfer flavoprotein] + H(+) = (2E)-tetradecenoyl-CoA + reduced [electron-transfer flavoprotein] [RHEA:47316]
  dodecanoyl-CoA + oxidized [electron-transfer flavoprotein] + H(+) = (2E)-dodecenoyl-CoA + reduced [electron-transfer flavoprotein] [RHEA:47296]
  decanoyl-CoA + oxidized [electron-transfer flavoprotein] + H(+) = (2E)-decenoyl-CoA + reduced [electron-transfer flavoprotein] [RHEA:48176]
  octanoyl-CoA + oxidized [electron-transfer flavoprotein] + H(+) = (2E)-octenoyl-CoA + reduced [electron-transfer flavoprotein] [RHEA:48180]
  octadecanoyl-CoA + oxidized [electron-transfer flavoprotein] + H(+) = (2E)-octadecenoyl-CoA + reduced [electron-transfer flavoprotein] [RHEA:47240]
  a long-chain 2,3-saturated fatty acyl-CoA + oxidized [electron-transfer flavoprotein] + H(+) = a long-chain (2E)-enoyl-CoA + reduced [electron-transfer flavoprotein] [RHEA:17721]
  oxidized [electron-transfer flavoprotein] + (9Z)-octadecenoyl-CoA + H(+) = (2E,9Z)-octadecadienoyl-CoA + reduced [electron-transfer flavoprotein] [RHEA:47300]
  eicosanoyl-CoA + oxidized [electron-transfer flavoprotein] + H(+) = (2E)-eicosenoyl-CoA + reduced [electron-transfer flavoprotein] [RHEA:47236]
  docosanoyl-CoA + oxidized [electron-transfer flavoprotein] + H(+) = (2E)-docosenoyl-CoA + reduced [electron-transfer flavoprotein] [RHEA:47228]
  (5Z)-tetradecenoyl-CoA + oxidized [electron-transfer flavoprotein] + H(+) = (2E,5Z)-tetradecadienoyl-CoA + reduced [electron-transfer flavoprotein] [RHEA:47448]
  tetracosanoyl-CoA + oxidized [electron-transfer flavoprotein] + H(+) = (2E)-tetracosenoyl-CoA + reduced [electron-transfer flavoprotein] [RHEA:47232]
Member: medium-chain acyl-CoA dehydrogenase (EC 1.3.8.7). Genes: ACADM (A0A8C3VXH6)
  hexanoyl-CoA + oxidized [electron-transfer flavoprotein] + H(+) = (2E)-hexenoyl-CoA + reduced [electron-transfer flavoprotein] [RHEA:43464]
  tetradecanoyl-CoA + oxidized [electron-transfer flavoprotein] + H(+) = (2E)-tetradecenoyl-CoA + reduced [electron-transfer flavoprotein] [RHEA:47316]
  oxidized [electron-transfer flavoprotein] + hexadecanoyl-CoA + H(+) = (2E)-hexadecenoyl-CoA + reduced [electron-transfer flavoprotein] [RHEA:43448]
  dodecanoyl-CoA + oxidized [electron-transfer flavoprotein] + H(+) = (2E)-dodecenoyl-CoA + reduced [electron-transfer flavoprotein] [RHEA:47296]
  a medium-chain 2,3-saturated fatty acyl-CoA + oxidized [electron-transfer flavoprotein] + H(+) = a medium-chain (2E)-enoyl-CoA + reduced [electron-transfer flavoprotein] [RHEA:14477]
  pentanoyl-CoA + oxidized [electron-transfer flavoprotein] + H(+) = (2E)-pentenoyl-CoA + reduced [electron-transfer flavoprotein] [RHEA:43456]
  decanoyl-CoA + oxidized [electron-transfer flavoprotein] + H(+) = (2E)-decenoyl-CoA + reduced [electron-transfer flavoprotein] [RHEA:48176]
  octanoyl-CoA + oxidized [electron-transfer flavoprotein] + H(+) = (2E)-octenoyl-CoA + reduced [electron-transfer flavoprotein] [RHEA:48180]
